A KEGG organism pathway
Organism: Rosistilla oblonga (Prokaryotes > Bacteria > Planctomycetota > Rosistilla)
Derived from the reference map by orthology, which does not show that the pathway is active here.

[Reactions]
- UDP-glucose <=> UDP-glucuronate. UDP-glucose + H2O + 2 NAD+ <=> UDP-glucuronate + 2 NADH + 2 H+ (R00286, EC 1.1.1.22). Catalysed by UDPglucose 6-dehydrogenase: tuaD (CA51_28560).
- Xylitol <=> D-Xylulose. Xylitol + NAD+ <=> D-Xylulose + NADH + H+ (R01896, EC 1.1.1.14). Catalysed by L-iditol 2-dehydrogenase: CA51_14710, gatD_1 (CA51_25930), gatD_2 (CA51_25940), gutB (CA51_32880).
- D-Xylulose <=> D-Xylulose 5-phosphate. ATP + D-Xylulose <=> ADP + D-Xylulose 5-phosphate (R01639, EC 2.7.1.17). Catalysed by xylulokinase: xylB (CA51_36280).
- D-Glucuronate <=> D-Fructuronate (R01482, EC 5.3.1.12). Catalysed by glucuronate isomerase: uxaC (CA51_04530).
- D-Mannonate <=> 2-Dehydro-3-deoxy-D-gluconate. D-Mannonate <=> 2-Dehydro-3-deoxy-D-gluconate + H2O (R05606, EC 4.2.1.8). Catalysed by mannonate dehydratase: uxuA (CA51_37290).
- D-Galacturonate <=> D-Tagaturonate (R01983, EC 5.3.1.12). Catalysed by glucuronate isomerase: uxaC.
- L-Xylulose <=> L-Xylulose 1-phosphate. ATP + L-Xylulose <=> ADP + L-Xylulose 1-phosphate (R01902, EC 2.7.1.5). Catalysed by rhamnulokinase: rhaB (CA51_14340).
- D-Xylose => D-Xylonolactone. D-Xylose + NAD+ <=> D-Xylonolactone + NADH + H+ (R01429, EC 1.1.1.121, 1.1.1.175). Catalysed by D-xylose 1-dehydrogenase (NADP+, D-xylono-1,5-lactone-forming): afr_3 (CA51_12430).
- D-Xylonate <=> 2-Dehydro-3-deoxy-D-xylonate. D-Xylonate <=> 2-Dehydro-3-deoxy-D-xylonate + H2O (R02429, EC 4.2.1.82). Catalysed by xylonate dehydratase: araC_2 (CA51_35960); xylonate dehydratase: ilvD_2 (CA51_35120).
- 2-Dehydro-3-deoxy-D-xylonate <=> Pyruvate. 2-Dehydro-3-deoxy-D-xylonate <=> Pyruvate + Glycolaldehyde (R01782, EC 4.1.2.28). Catalysed by 2-dehydro-3-deoxy-D-pentonate aldolase: yagE_2 (CA51_39430), dapA_5 (CA51_44160), yagE_4 (CA51_49760).
- 2-Dehydro-3-deoxy-D-xylonate => 2,5-Dioxopentanoate. 2-Dehydro-3-deoxy-D-xylonate <=> 2,5-Dioxopentanoate + H2O (R09186, EC 4.2.1.141). Catalysed by 2-dehydro-3-deoxy-D-arabinonate dehydratase: CA51_16340.
- 2,5-Dioxopentanoate => 2-Oxoglutarate. 2,5-Dioxopentanoate + NADP+ + H2O <=> 2-Oxoglutarate + NADPH + H+ (R00264, EC 1.2.1.26). Catalysed by 2,5-dioxopentanoate dehydrogenase: aldH (CA51_47380).
- D-Xylose => D-Xylonolactone. D-Xylose + NADP+ <=> D-Xylonolactone + NADPH + H+ (R01430, EC 1.1.1.179). Catalysed by D-xylose 1-dehydrogenase (NADP+, D-xylono-1,5-lactone-forming): afr_3.
- D-Xylose <=> D-Xylulose (R01432, EC 5.3.1.5). Catalysed by xylose isomerase: xylA (CA51_04120).
- D-Ribulose 5-phosphate <=> D-Xylulose 5-phosphate (R01529, EC 5.1.3.1). Catalysed by ribulose-phosphate 3-epimerase: rpe_1 (CA51_25920), rpe_2 (CA51_48880).
- D-Ribulose 1-phosphate <=> Glycerone phosphate + Glycolaldehyde (R12696, EC 4.1.2.17). Catalysed by L-fuculose-phosphate aldolase: fucA (CA51_10890), ulaF (CA51_35980).
- L-Ribulose 5-phosphate <=> L-Xylulose 5-phosphate (R03244, EC 5.1.3.22). Catalysed by L-ribulose-5-phosphate 3-epimerase: CA51_20670, CA51_29000, ulaE (CA51_40110).

The pathway described above: Pentose and glucuronate interconversions - Rosistilla oblonga
KEGG pathway rol00040
Class: Metabolism > Carbohydrate metabolism
